DNA replication - Bacillus haimaensis
KEGG pathway bham03030
Organism: Bacillus haimaensis (Prokaryotes > Bacteria > Bacilli > Bacillus)
Derived from the reference map by orthology, which does not show that the pathway is active here.
Only part of this genome's gene assignments is listed here.
Class: Genetic Information Processing > Replication and repair

A complex network of interacting proteins and enzymes is required for DNA replication. Generally, DNA replication follows a multistep enzymatic pathway. At the DNA replication fork, a DNA helicase (DnaB or MCM complex) precedes the DNA synthetic machinery and unwinds the duplex parental DNA in cooperation with the SSB or RPA. On the leading strand, replication occurs continuously in a 5 to 3 direction, whereas on the lagging strand, DNA replication occurs discontinuously by synthesis and joining of short Okazaki fragments. In prokaryotes, the leading strand replication apparatus consists of a DNA polymerase (pol III core), a sliding clamp (beta), and a clamp loader (gamma delta complex). The DNA primase (DnaG) is needed to form RNA primers. Normally, during replication of the lagging-strand DNA template, an RNA primer is removed either by an RNase H or by the 5 to 3 exonuclease activity of DNA pol I, and the DNA ligase joins the Okazaki fragments. In eukaryotes, three DNA polymerases (alpha, delta, and epsilon) have been identified. DNA primase forms a permanent complex with DNA polymerase alpha. PCNA and RFC function as a clamp and a clamp loader. FEN 1 and RNase H1 remove the RNA from the Okazaki fragments and DNA ligase I joins the DNA.

## Genes
  ligA (ABN702_18335): DNA ligase (NAD+) [K01972; EC 6.5.1.2]
  dnaB (ABN702_20425): replicative DNA helicase [K02314; EC 5.6.2.3]
  dnaG (ABN702_04375): DNA primase [K02316; EC 2.7.7.101]
  polA (ABN702_03105): DNA polymerase I [K02335; EC 2.7.7.7]
  dnaE (ABN702_03010): DNA polymerase III subunit alpha [K02337; EC 2.7.7.7]
  dnaN (ABN702_20300): DNA polymerase III subunit beta [K02338; EC 2.7.7.7]
  holA (ABN702_04190): DNA polymerase III subunit delta [K02340; EC 2.7.7.7]
  holB (ABN702_20100): DNA polymerase III subunit delta' [K02341; EC 2.7.7.7]
  dnaX (ABN702_20175): DNA polymerase III subunit gamma/tau [K02343; EC 2.7.7.7]
  ssb (ABN702_00015): single-strand DNA-binding protein [K03111]
  ssb (ABN702_20400): single-strand DNA-binding protein [K03111]
  ssb (ABN702_22730): single-strand DNA-binding protein [K03111]
